Beta-carotene biosynthesis in Mucor circinelloides 1006PhL

Class: Carotenoid biosynthesis. Proteins placed by automatic annotation (unreviewed entries).

Member: lycopene beta-cyclase (EC 5.5.1.19); 15-cis-phytoene synthase (EC 2.5.1.32). Genes: HMPREF1544_10223 (S2JTE4)
  gamma-carotene = all-trans-beta-carotene [RHEA:32239]
  all-trans-lycopene = gamma-carotene [RHEA:32219]
  2 (2E,6E,10E)-geranylgeranyl diphosphate = 15-cis-phytoene + 2 diphosphate [RHEA:34475]
